Photobacterium_phosphoreum_A12_bc58_testmultiplegenomes (TheMEMOLab/SalmonMicrobialGenomeAtlas_SMGA): Vitamin B12 metabolism
Organism: Photobacterium phosphoreum
17 reactions and 11 genes.

1. Cobinamide adenyltransferase, EC 2.5.1.17
   ATP + Cobinamide + H+ <=> Adenosyl cobinamide + triphosphate(5-)  (cytosol)
   Genes: Photobacterium_phosphoreum_A12_bc58__testmultiplegenomes.RAST.CDS.628 or Photobacterium_phosphoreum_A12_bc58__testmultiplegenomes.RAST.CDS.2894

2. Adenosyl cobinamide kinase, EC 2.7.1.156
   Adenosyl cobinamide + ATP => Adenosyl cobinamide phosphate + ADP + H+  (cytosol)
   Genes: Photobacterium_phosphoreum_A12_bc58__testmultiplegenomes.RAST.CDS.1893

3. Adenosyl cobinamide phosphate guanyltransferase, EC 2.7.7.62
   Adenosyl cobinamide phosphate + GTP + H+ => Adenosine-GDP-cobinamide + Diphosphate  (cytosol)

4. Adenosylcobalamin 5-phosphate synthase, EC 2.7.8.26
   Adenosine-GDP-cobinamide + N1-(alpha-D-ribosyl)-5,6-dimethylbenzimidazole => Adenosylcobalamin + GMP + H+  (cytosol)

5. cob(I)alamin adenosyltransferase, EC 2.5.1.17
   ATP + Cob(I)alamin + H+ <=> Adenosylcobalamin + triphosphate(5-)  (cytosol)
   Genes: Photobacterium_phosphoreum_A12_bc58__testmultiplegenomes.RAST.CDS.628 or Photobacterium_phosphoreum_A12_bc58__testmultiplegenomes.RAST.CDS.2894

6. Adenosyl cobinamide kinase (GTP)
   Adenosyl cobinamide + GTP => Adenosyl cobinamide phosphate + GDP + H+  (cytosol)
   Genes: Photobacterium_phosphoreum_A12_bc58__testmultiplegenomes.RAST.CDS.1893

7. Oxygen Independent coproporphyrinogen-III oxidase, EC 1.3.98.3, 1.3.99.22
   2 S-Adenosyl-L-methionine + Coproporphyrinogen III => 2 CO2 + 2 5-Deoxyadenosine + 2 L-methionine + Protoporphyrinogen IX  (cytosol)
   Genes: Photobacterium_phosphoreum_A12_bc58__testmultiplegenomes.RAST.CDS.757

8. protoporphyrinogen oxidase (anaerobic), EC 1.3.3.4
   3 Fumarate + Protoporphyrinogen IX => Protoporphyrin + 3 Succinate  (cytosol)
   Genes: Photobacterium_phosphoreum_A12_bc58__testmultiplegenomes.RAST.CDS.596

9. cob(I)yrinic acid a,c-diamide adenosyltransferase, EC 2.5.1.17
   ATP + Cob(I)yrinate a,c diamide + H+ => Adenosyl cobyrinate diamide + triphosphate(5-)  (cytosol)
   Genes: Photobacterium_phosphoreum_A12_bc58__testmultiplegenomes.RAST.CDS.628 or Photobacterium_phosphoreum_A12_bc58__testmultiplegenomes.RAST.CDS.2894

10. adenosylcobyric acid synthase (glutamine-hydrolysing), EC 6.3.5.10
   Adenosyl cobyrinate diamide + 4 ATP + 4 L-glutamine + 4 H2O => adenosyl-cobyric acid + 4 ADP + 4 L-glutamate + 4 H+ + 4 phosphate  (cytosol)
   Genes: Photobacterium_phosphoreum_A12_bc58__testmultiplegenomes.RAST.CDS.3603

11. adenosylcobinamide-phosphate synthase, EC 6.3.1.10
   adenosyl-cobyric acid + 1-Aminopropan-2-ol + ATP => Adenosyl cobinamide + ADP + H+ + phosphate  (cytosol)
   Genes: Photobacterium_phosphoreum_A12_bc58__testmultiplegenomes.RAST.CDS.1107

12. adenosylcobinamide-phosphate synthase, EC 6.3.1.10
   adenosyl-cobyric acid + D-1-Aminopropan-2-ol O-phosphate + ATP => Adenosyl cobinamide phosphate + ADP + H+ + phosphate  (cytosol)
   Genes: Photobacterium_phosphoreum_A12_bc58__testmultiplegenomes.RAST.CDS.1107

13. alpha-ribazole 5-phosphate phosphatase, EC 3.1.3.73
   N1-(5-Phospho-alpha-D-ribosyl)-5,6-dimethylbenzimidazole + H2O => phosphate + N1-(alpha-D-ribosyl)-5,6-dimethylbenzimidazole  (cytosol)

14. S adenosyl L methionine uroporphyrinogen III C methyltransferase
   S-Adenosyl-L-methionine + Uroporphyrinogen III <=> S-Adenosyl-L-homocysteine + H+ + Precorrin 1  (cytosol)
   Genes: Photobacterium_phosphoreum_A12_bc58__testmultiplegenomes.RAST.CDS.1598 or Photobacterium_phosphoreum_A12_bc58__testmultiplegenomes.RAST.CDS.937 or Photobacterium_phosphoreum_A12_bc58__testmultiplegenomes.RAST.CDS.2680

15. S adenosyl L methionine precorrin 1 C methyltransferase
   S-Adenosyl-L-methionine + Precorrin 1 <=> S-Adenosyl-L-homocysteine + dihydrosirohydrochlorin  (cytosol)
   Genes: Photobacterium_phosphoreum_A12_bc58__testmultiplegenomes.RAST.CDS.937 or Photobacterium_phosphoreum_A12_bc58__testmultiplegenomes.RAST.CDS.1598 or Photobacterium_phosphoreum_A12_bc58__testmultiplegenomes.RAST.CDS.2680

16. sirohydrochlorin dehydrogenase (NAD), EC 1.3.1.76
   dihydrosirohydrochlorin + NAD+ => H+ + NADH + sirohydrochlorin  (cytosol)
   Genes: Photobacterium_phosphoreum_A12_bc58__testmultiplegenomes.RAST.CDS.937 or Photobacterium_phosphoreum_A12_bc58__testmultiplegenomes.RAST.CDS.4866

17. sirohydrochlorin ferrochelatase, EC 4.99.1.4
   Fe2+ + sirohydrochlorin => 3 H+ + Siroheme  (cytosol)
   Genes: Photobacterium_phosphoreum_A12_bc58__testmultiplegenomes.RAST.CDS.4866 or Photobacterium_phosphoreum_A12_bc58__testmultiplegenomes.RAST.CDS.937

Genes: Photobacterium_phosphoreum_A12_bc58__testmultiplegenomes.RAST.CDS.1107, Photobacterium_phosphoreum_A12_bc58__testmultiplegenomes.RAST.CDS.3603, Photobacterium_phosphoreum_A12_bc58__testmultiplegenomes.RAST.CDS.1893, Photobacterium_phosphoreum_A12_bc58__testmultiplegenomes.RAST.CDS.628, Photobacterium_phosphoreum_A12_bc58__testmultiplegenomes.RAST.CDS.2894, Photobacterium_phosphoreum_A12_bc58__testmultiplegenomes.RAST.CDS.757, Photobacterium_phosphoreum_A12_bc58__testmultiplegenomes.RAST.CDS.937, Photobacterium_phosphoreum_A12_bc58__testmultiplegenomes.RAST.CDS.1598, Photobacterium_phosphoreum_A12_bc58__testmultiplegenomes.RAST.CDS.2680, Photobacterium_phosphoreum_A12_bc58__testmultiplegenomes.RAST.CDS.596, Photobacterium_phosphoreum_A12_bc58__testmultiplegenomes.RAST.CDS.4866